UDP-alpha-D-glucuronate biosynthesis in Thermosediminibacter litoriperuensis

Class: Nucleotide-sugar biosynthesis. Proteins placed by automatic annotation (unreviewed entries).

Sub-pathway: UDP-alpha-D-glucuronate from UDP-alpha-D-glucose
Step 1 of 1: UDP-glucose 6-dehydrogenase (EC 1.1.1.22). Genes: LZ11_01753 (A0A5S5AMX3)
  UDP-alpha-D-glucose + 2 NAD(+) + H2O = UDP-alpha-D-glucuronate + 2 NADH + 3 H(+) [RHEA:23596]
